Pathway: Cornified envelope formation - Streptococcus dysgalactiae subsp. equisimilis RE378
KEGG pathway sda04382
Organism: Streptococcus dysgalactiae subsp. equisimilis RE378 (Prokaryotes > Bacteria > Bacilli > Streptococcus)
Derived from the reference map by orthology, which does not show that the pathway is active here.
Class: Organismal Systems > Development and regeneration

Genes
pepC (GGS_1545): putative aminopeptidase C [K01372; EC 3.4.22.40]
hutH (GGS_1894): histidine ammonia-lyase [K01745; EC 4.3.1.3]
